A KEGG organism pathway
Organism: Corynebacterium efficiens (Prokaryotes > Bacteria > Actinomycetota > Corynebacterium)
Genes are placed on KEGG's reference pathway by orthology. The organism may not use every step.

Reaction sequence 1
(1) Propanoyl-CoA => (S)-Methylmalonyl-CoA. ATP + Propanoyl-CoA + HCO3- <=> ADP + Orthophosphate + (S)-Methylmalonyl-CoA (R01859, EC 6.4.1.3). Catalysed by acetyl-CoA/propionyl-CoA/long-chain acyl-CoA carboxylase, biotin carboxylase, biotin carboxyl carrier protein: accBC (CE0719); propionyl-CoA/long-chain acyl-CoA carboxylase carboxyl transferase subunit: dtsR2 (CE0737), dtsR (CE0738); acyl-CoA carboxylase epsilon subunit: CE0736.
(2) (S)-Methylmalonyl-CoA <=> (R)-Methylmalonyl-CoA. (R)-Methylmalonyl-CoA <=> (S)-Methylmalonyl-CoA (R02765, EC 5.1.99.1). Catalysed by methylmalonyl-CoA/ethylmalonyl-CoA epimerase: CE1320.
(3) (R)-Methylmalonyl-CoA <=> Succinyl-CoA (R00833, EC 5.4.99.2). Catalysed by methylmalonyl-CoA mutase: CE1650, CE1651.

Further reactions
  Oxaloacetate + Propanoyl-CoA <=> 2-Methylcitrate. 2-Methylcitrate + CoA <=> Propanoyl-CoA + Oxaloacetate + H2O (R00931, EC 2.3.3.5). Catalysed by 2-methylcitrate synthase: CE0718.
  2-Methylcitrate => (Z)-But-2-ene-1,2,3-tricarboxylate. 2-Methylcitrate <=> (Z)-But-2-ene-1,2,3-tricarboxylate + H2O (R04424, EC 4.2.1.79). Catalysed by 2-methylcitrate dehydratase: CE0716.
  (Z)-But-2-ene-1,2,3-tricarboxylate <=> (2S,3R)-3-Hydroxybutane-1,2,3-tricarboxylate. (2S,3R)-3-Hydroxybutane-1,2,3-tricarboxylate <=> (Z)-But-2-ene-1,2,3-tricarboxylate + H2O (R04425, EC 4.2.1.99). Catalysed by aconitate hydratase A / 2-methylisocitrate dehydratase: acn (CE1661).
  (2S,3R)-3-Hydroxybutane-1,2,3-tricarboxylate <=> Succinate. (2S,3R)-3-Hydroxybutane-1,2,3-tricarboxylate <=> Pyruvate + Succinate (R00409, EC 4.1.3.30). Catalysed by isocitrate/methylisocitrate lyase: aceA (CE2232); methylisocitrate lyase: CE0717.
  Propanoyl phosphate <=> Propanoyl-CoA. Propanoyl-CoA + Orthophosphate <=> Propanoyl phosphate + CoA (R00921, EC 2.3.1.8). Catalysed by phosphate acetyltransferase: CE2591.
  Enzyme N6-(dihydrolipoyl)lysine => Enzyme N6-(lipoyl)lysine. Enzyme N6-(dihydrolipoyl)lysine + NAD+ <=> Enzyme N6-(lipoyl)lysine + NADH + H+ (R07618, EC 1.8.1.4). Catalysed by dihydrolipoyl dehydrogenase: lpd (CE0383).
  Propanoate <=> Propanoyl phosphate. ATP + Propanoate <=> ADP + Propanoyl phosphate (R01353, EC 2.7.2.1). Catalysed by acetate kinase: CE2590.
  Propenoyl-CoA => Propanoyl-CoA. Propanoyl-CoA + NADP+ <=> Propenoyl-CoA + NADPH + H+ (R00919, EC 1.3.1.-). Catalysed by acrylyl-CoA reductase (NADPH): CE2431.
  Acetyl-CoA => Malonyl-CoA. ATP + Acetyl-CoA + HCO3- <=> ADP + Orthophosphate + Malonyl-CoA (R00742, EC 6.4.1.2). Catalysed by acetyl-CoA/propionyl-CoA/long-chain acyl-CoA carboxylase, biotin carboxylase, biotin carboxyl carrier protein: accBC.
  Malonyl-CoA <=> Acetyl-CoA. Malonyl-CoA + Pyruvate <=> Acetyl-CoA + Oxaloacetate (R00353, EC 2.1.3.1). Catalysed by methylmalonyl-CoA carboxyltransferase 5S subunit: CE0804; methylmalonyl-CoA carboxyltransferase 12S subunit: CE0805, CE0806; methylmalonyl-CoA carboxyltransferase 1.3S subunit: CE0807.
  (S)-Methylmalonyl-CoA <=> Propanoyl-CoA. (S)-Methylmalonyl-CoA + Pyruvate <=> Propanoyl-CoA + Oxaloacetate (R00930, EC 2.1.3.1). Catalysed by methylmalonyl-CoA carboxyltransferase 5S subunit: CE0804.
  Succinate <=> Succinyl-CoA. ATP + Succinate + CoA <=> ADP + Orthophosphate + Succinyl-CoA (R00405, EC 6.2.1.5). Catalysed by succinyl-CoA synthetase alpha subunit: CE2449; succinyl-CoA synthetase beta subunit: CE2451.
  2-Hydroxybutanoic acid <=> 2-Oxobutanoate. 2-Hydroxybutanoic acid + NAD+ <=> 2-Oxobutanoate + NADH + H+ (R01000, EC 1.1.1.27). Catalysed by L-lactate dehydrogenase: CE2753.

This pathway is Propanoate metabolism - Corynebacterium efficiens.
KEGG pathway cef00640
Class: Metabolism > Carbohydrate metabolism

Modules complete in this genome
  Propanoyl-CoA metabolism, propanoyl-CoA => succinyl-CoA (M00741)
  Methylcitrate cycle (M00982)
